Pyrimidine metabolism in Nocardia cummidelens NBRC 100378
Subsystem of EMBL GEMs Nocardia cummidelens NBRC 100378, a genome-scale metabolic model of Nocardia cummidelens NBRC 100378. It holds 3 reactions and 2 genes.
The model file names no subsystems; reactions are grouped by the subsystem or pathway that their identifiers have in BiGG, VMH, KEGG or MetaCyc, so a group may be only a fragment of its pathway.

reaction | equation | compartment | EC | gene rule | PMID
DCTP deaminase | CTP + H+ + H2O => Ammonium + UTP | cytosol | 3.5.4.13 | dcd [WP_056823535_1] | -
ITP:cytidine 5'-phosphotransferase | Cytidine + ITP => CMP + H+ + IDP | cytosol | 2.7.1.48 | WP_084465422.1 | -
Uridine kinase (ITP:Uridine) | ITP + Uridine => H+ + IDP + UMP | cytosol | 2.7.1.48 | WP_084465422.1 | -

Genes: dcd, WP_084465422.1